Organism: Natrialba chahannaoensis JCM 10990. Proteins placed by automatic annotation (unreviewed entries).

Sub-pathway: FAD from FMN
Step 1 of 1: FAD synthase (EC 2.7.7.2). Genes: ribL (C482_08011, M0AS29)
  FMN + ATP + H(+) = FAD + diphosphate [RHEA:17237]

Pathway: FAD biosynthesis (cofactor biosynthesis) in Natrialba chahannaoensis JCM 10990.
